Helicobacter pylori G-Mx-2011-124
=================================

Carbohydrate-active enzymes of this genome, by CAZy family (locus or protein name [GenBank protein]).
Taxonomy ID: 210
Lineage: cellular organisms; Bacteria; Pseudomonadati; Campylobacterota; Epsilonproteobacteria; Campylobacterales; Helicobacteraceae; Helicobacter
Glycoside Hydrolases (GH) in 3 proteins; GlycosylTransferases (GT) in 23 proteins; Carbohydrate Esterases (CE) in 1 proteins; Carbohydrate-Binding Modules (CBM) in 1 proteins

GH23
  D2C79_03995 [QEF33765.1]
GH23+CBM50
  D2C79_07305 [QEF34327.1]
GH33
  D2C79_04340 [QEF33823.1]
GT2
  D2C79_06695 [QEF34229.1]
GT4
  D2C79_02220 [QEF33468.1]
GT8
  D2C79_00275 [QEF33153.1]
  D2C79_06150 (fragment) [QEF34134.1]
  D2C79_06410 [QEF34180.1]
  D2C79_01835 [QEF33412.1]
  D2C79_02780 [QEF34490.1]
GT9
  D2C79_01380 (WaaF) [QEF33332.1]
  D2C79_00865 [QEF34475.1]
  D2C79_05780 (WaaC) [QEF34076.1]
GT10
  D2C79_03965 [QEF33760.1]
GT11
  D2C79_06735 [QEF34237.1]
GT19
  D2C79_02880 [QEF33570.1]
GT25
  D2C79_04145 (fragment) [QEF33788.1]
  D2C79_03190 [QEF33627.1]
  D2C79_03075 [QEF33606.1]
  D2C79_04150 [QEF33789.1]
GT28
  D2C79_01560 (MurG) [QEF33364.1]
GT30
  D2C79_02425 [QEF33499.1]
GT51
  D2C79_04250 [QEF33807.1]
GT119
  D2C79_03525 [QEF34496.1]
GT121
  D2C79_05130 [QEF33959.1]
GTnc
  D2C79_05525 [QEF34029.1]
CE11
  D2C79_05195 (LpxC) [QEF33971.1]